phytol salvage pathway

Organism: Ostreococcus lucimarinus
Source: OlucimarinusCyc enzyme list, placed on PMN pathways by enzyme name (computationally predicted pathway/genome database)

Reactions in order:
1. phytol + CTP => H+ + phytyl monophosphate + CDP (EC 2.7.1.182; RXN-7683)
   enzyme: phytol kinase, encoded by E_GWEUK.7.325.1
2. phytyl monophosphate + a nucleoside triphosphate => phytyl diphosphate + a nucleoside diphosphate (EC 2.7.4; RXN-7763)
   no enzyme is linked to this step in the database

Genes (1): E_GWEUK.7.325.1

Identifier: PWY-5107
Synonyms: phytyl-PP biosynthesis (from phytol); phytyl-diphosphate biosynthesis (from phytol)
Pathway class: Diterpenoid Biosynthesis
Linked pathways: phytyl diphosphate -> vitamin E biosynthesis (tocopherols) -> phylloquinol biosynthesis; phytol -> chlorophyll a degradation I
Evidence in the reference record: experimental
References: PMID 16306049, 16361393

Summary (from the reference record of this pathway):
General Information: During senescence chlorophyll is degraded by chlorophyllase. This results in the release of large amounts of chlorophyllide and phytol. Although the degradation pathway of chlorophyllide (see chlorophyll a degradation I) has been the subject of a number of studies, the fate of phytol is not so clear. It has been shown that chlorophyll degradation is linked to vitamin E biosynthesis (tocopherols) during senescence, prompting the hypothesis that phytol released from chlorophyll might be channeled into tocopherol synthesis via a salvage pathway. This view was further supported by the phenotype of the Arabidopsis phytol kinase mutant vte5-1. Blocking the first step of phytol salvage, the mutant seed tocopherol levels were reduced to 20% of the wild type[PMID 16361393]. Feeding experiments of Arabidopsis seedlings with radioactive phytol have indeed shown that, besides chlorophyll, free phytol is incorporated into tocopherol and a variety of undefined lipid esters [PMID 16306049]. Moreover, although it is unlikely that large amounts of phytol released from chlorophyll degradation be incorporated into phylloquinone, this compound was nevertheless identified as a product of phytol recycling along with the other lipid esters [PMID 16306049]. Enzymatic steps: Although both enzyme activities required for this pathway (phytol kinase and phytyl-P kinase activities) have been detected in plants, only the enzymes catalyzing the phytol kinase reaction has been isolated: a mutant involved in tocopherol biosynthesis in Arabidopsis (vte5-1) has been shown to be affected in phytyl-P formation. The gene affected by the mutation was subsequently shown to encode a protein with phytol kinase activity when heterologously expressed in E. coli[PMID 16361393].
